# Homologous recombination - Remersonia thermophila
KEGG pathway rthe03440
Organism: Remersonia thermophila (Eukaryotes > Fungi > Ascomycetes > Sordariomycetes)
Derived from the reference map by orthology, which does not show that the pathway is active here.
Class: Genetic Information Processing > Replication and repair

Homologous recombination (HR) is essential for the accurate repair of DNA double-strand breaks (DSBs), potentially lethal lesions. HR takes place in the late S-G2 phase of the cell cycle and involves the generation of a single-stranded region of DNA, followed by strand invasion, formation of a Holliday junction, DNA synthesis using the intact strand as a template, branch migration and resolution. It is investigated that RecA/Rad51 family proteins play a central role. The breast cancer susceptibility protein Brca2 and the RecQ helicase BLM (Bloom syndrome mutated) are tumor suppressors that maintain genome integrity, at least in part, through HR.

Interactions and regulation (reference wiring, genes placed by orthology)
VTJ83DRAFT_209 binds VTJ83DRAFT_6218.

Genes
VTJ83DRAFT_1915 (98122771): DNA replication licensing factor MCM5 [K02209; EC 5.6.2.3]
VTJ83DRAFT_2371 (98123278): DNA replication licensing factor MCM7 [K02210; EC 5.6.2.3]
VTJ83DRAFT_2411 (98123323): DNA replication licensing factor MCM4 [K02212; EC 5.6.2.3]
VTJ83DRAFT_351 (98124540): serine/threonine-protein kinase CHEK1 [K02216; EC 2.7.11.1]
VTJ83DRAFT_1895 (98122748): DNA polymerase delta subunit 1 [K02327; EC 2.7.7.7]
VTJ83DRAFT_3460 (98124485): DNA polymerase delta subunit 2 [K02328]
VTJ83DRAFT_3991 (98125074): DNA replication licensing factor MCM2 [K02540; EC 5.6.2.3]
VTJ83DRAFT_5033 (98126233): DNA replication licensing factor MCM3 [K02541; EC 5.6.2.3]
VTJ83DRAFT_4150 (98125252): DNA replication licensing factor MCM6 [K02542; EC 5.6.2.3]
VTJ83DRAFT_226 (98123154): cell cycle checkpoint protein [K02830; EC 3.1.11.2]
VTJ83DRAFT_1114 (98121882): DNA topoisomerase III [K03165; EC 5.6.2.1]
VTJ83DRAFT_5028 (98126227): DNA polymerase delta subunit 3 [K03504]
VTJ83DRAFT_6427 (98127781): DNA polymerase delta subunit 4 [K03505]
VTJ83DRAFT_5503 (98126755): ATP-dependent DNA helicase UvrD/PcrA/SRS2 [K03657; EC 5.6.2.4]
VTJ83DRAFT_2019 (98122887): DNA repair protein RAD51 [K04482]
VTJ83DRAFT_2545 (98123471): serine-protein kinase ATM [K04728; EC 2.7.11.1]
VTJ83DRAFT_3908 (98124982): serine/threonine-protein kinase ATR [K06640; EC 2.7.11.1]
VTJ83DRAFT_679 (98128183): serine/threonine-protein kinase CHEK2 [K06641; EC 2.7.11.1]
VTJ83DRAFT_5953 (98127254): cell cycle checkpoint protein [K06662]
VTJ83DRAFT_7254 (98128700): replication factor A1 [K07466]
VTJ83DRAFT_4955 (98126145): DNA mismatch repair protein MLH1 [K08734]
VTJ83DRAFT_3297 (98124303): DNA mismatch repair protein MSH6 [K08737]
VTJ83DRAFT_1750 (98122588): ubiquitin-conjugating enzyme E2 N [K10580; EC 2.3.2.23]
VTJ83DRAFT_4203 (98125311): E3 ubiquitin-protein ligase RAD18 [K10627; EC 2.3.2.27]
VTJ83DRAFT_7115 (98128546): ubiquitin-conjugating enzyme E2 variant [K10704]
VTJ83DRAFT_4948 (98126137): replication factor A2 [K10739]
VTJ83DRAFT_5865 (98127156): replication factor A3 [K10740]
VTJ83DRAFT_5483 (98126732): DNA replication ATP-dependent helicase/nuclease Dna2 [K10742; EC 5.6.2.3, 3.1.-.-]
VTJ83DRAFT_3332 (98124343): exonuclease 1 [K10746; EC 3.1.-.-]
VTJ83DRAFT_1163 (98121936): DNA ligase 1 [K10747; EC 6.5.1.1, 6.5.1.6, 6.5.1.7]
VTJ83DRAFT_6218 (98127549): double-strand break repair protein MRE11 [K10865]
VTJ83DRAFT_209 (98122965): DNA repair protein RAD50 [K10866; EC 3.6.-.-]
VTJ83DRAFT_2937 (98123906): DNA repair and recombination protein RAD54 and RAD54-like protein [K10875; EC 5.6.2.-]
VTJ83DRAFT_4620 (98125774): 26 proteasome complex subunit DSS1 [K10881]
VTJ83DRAFT_2279 (98123175): bloom syndrome protein [K10901; EC 5.6.2.4]
VTJ83DRAFT_3410 (98124430): HUS1 checkpoint protein [K10903]
VTJ83DRAFT_6577 (98127947): DNA repair protein RAD57 [K10958]
VTJ83DRAFT_895 (98129232): cell cycle checkpoint control protein RAD9A [K10994; EC 3.1.11.2]
VTJ83DRAFT_3017 (98123996): histone H2A [K11251]
VTJ83DRAFT_6206 (98127536): histone H2A [K11251]
VTJ83DRAFT_2601 (98123534): sister chromatid cohesion protein PDS5 [K11267]
VTJ83DRAFT_3228 (98124227): histone H1/5 [K11275]
VTJ83DRAFT_1852 (98122701): structure-specific endonuclease subunit SLX1 [K15078; EC 3.6.1.-]
VTJ83DRAFT_2701 (98123645): ATP-dependent DNA helicase PIF1 [K15255; EC 5.6.2.3]
VTJ83DRAFT_858 (98129191): ATP-dependent DNA helicase PIF1 [K15255; EC 5.6.2.3]
VTJ83DRAFT_6258 (98127593): holliday junction resolvase GEN1/YEN1 [K15338; EC 3.1.-.-]
VTJ83DRAFT_3207 (98124204): RecQ-mediated genome instability protein 1 [K15364]
VTJ83DRAFT_7371 (98128830): E3 SUMO-protein ligase NSE2 [K22756; EC 2.3.2.-]
VTJ83DRAFT_3002 (98123980): fidgetin-like protein 1 [K22766; EC 5.6.2.-]
VTJ83DRAFT_1670 (98122499): structural maintenance of chromosomes protein 5 [K22803]
VTJ83DRAFT_2998 (98123973): structural maintenance of chromosomes protein 6 [K22804]
VTJ83DRAFT_4211 (98125320): non-structural maintenance of chromosomes element 1 [K22817; EC 2.3.2.27]
VTJ83DRAFT_1746 (98122583): non-structural maintenance of chromosomes element 4 [K22825]
